Organism: Spirosoma endophyticum. Proteins placed by automatic annotation (unreviewed entries).

Sub-pathway: L-glutamate from L-proline
Step 2 of 2: L-glutamate gamma-semialdehyde dehydrogenase (EC 1.2.1.88). Genes: SAMN05216167_1032 (A0A1I1P470)
  L-glutamate 5-semialdehyde + NAD(+) + H2O = L-glutamate + NADH + 2 H(+) [RHEA:30235]

Pathway: L-proline degradation into L-glutamate (amino-acid degradation) in Spirosoma endophyticum.
